A KEGG organism pathway
Organism: Nostoc cf. commune (Prokaryotes > Bacteria > Cyanobacteriota > Nostoc)
The steps and any description are KEGG's general ones. This genome's genes are matched to them by orthology.
Only part of this genome's gene assignments is listed here.

Reactions
L-Gulonate <=> L-Gulono-1,4-lactone. L-Gulono-1,4-lactone + H2O <=> L-Gulonate (R02933, EC 3.1.1.17). Catalysed by gluconolactonase: ANSO36C_54470.
D-Glucuronolactone <=> D-Glucarate. D-Glucuronolactone + NAD+ + 2 H2O <=> D-Glucarate + NADH + H+ (R02957, EC 1.2.1.3). Catalysed by aldehyde dehydrogenase (NAD+): aldH (ANSO36C_29870).
2,5-Dioxopentanoate <=> 2-Oxoglutarate. 2,5-Dioxopentanoate + NADP+ + H2O <=> 2-Oxoglutarate + NADPH + H+ (R00264, EC 1.2.1.3). Catalysed by aldehyde dehydrogenase (NAD+): aldH.

This pathway is Ascorbate and aldarate metabolism - Nostoc cf. commune.
KEGG pathway ncf00053
Class: Metabolism > Carbohydrate metabolism
